# Cell cycle organisation > DNA replication > preinitiation > origin recognition complex > component ORC1

Organism: Tripterygium wilfordii
Source: MapMan bin assignment (PLAZA 5.0)

Genes assigned to this bin (1):
- TWI32G0348

Identifier: 13.2.1.1.1
Parent bin: Cell cycle organisation > DNA replication > preinitiation > origin recognition complex
